Riboflavin metabolism in uncultured Gardnerella sp.
Subsystem of 293424.4 (emmamglass/bacterialvaginosis_interactions), a genome-scale metabolic model of uncultured Gardnerella sp.. It holds 4 reactions and 4 genes.
The model file names no subsystems; reactions are grouped by the subsystem or pathway that their identifiers have in BiGG, VMH, KEGG or MetaCyc, so a group may be only a fragment of its pathway.
Gene identifiers with a prefix, such as gva:HMPREF0424_0288, appear to be sequence matches in KEGG and can belong to other species.

1. ATP:riboflavin 5'-phosphotransferase, EC 2.7.1.26
   Riboflavin + ATP <-> FMN + ADP  (cytosol)
   Genes: gva:HMPREF0424_0288 or sbr:SY1_23010

2. ATP:FMN adenylyltransferase, EC 2.7.7.2
   ATP + FMN -> FAD + PPi  (cytosol)
   Genes: gva:HMPREF0424_0288 or sbr:SY1_23010

3. 5-amino-6-(5-phosphoribitylamino)uracil phosphatase, EC 3.1.3.-, 3.1.3.104
   5-Amino-6--5-phosphoribitylaminouracil + H2O -> 4--1-D-Ribitylamino-5-aminouracil + Phosphate  (cytosol)
   Genes: clt:CM240_0372 or mkc:kam1_59

4. FAD nucleotidohydrolase, EC 3.6.1.18, 3.6.1.9
   FAD + H2O -> FMN + AMP + 2 H+  (cytosol)

Genes: gva:HMPREF0424_0288, sbr:SY1_23010, clt:CM240_0372, mkc:kam1_59